Fatty acid biosynthesis in Albimonas donghaensis

Class: Lipid metabolism. Proteins placed by automatic annotation (unreviewed entries).

Member: enoyl-[acyl-carrier-protein] reductase (NADH) (EC 1.3.1.9). Genes: SAMN05444336_103208 (A0A1H2YPL7), SAMN05444336_105201 (A0A1H3BYM7)
  a 2,3-saturated acyl-[ACP] + NAD(+) = a (2E)-enoyl-[ACP] + NADH + H(+) [RHEA:10240]
Member: beta-ketoacyl-[acyl-carrier-protein] synthase III (EC 2.3.1.180). Genes: fabH (SAMN05444336_10467, A0A1H3A568)
  malonyl-[ACP] + acetyl-CoA + H(+) = 3-oxobutanoyl-[ACP] + CO2 + CoA [RHEA:12080]
Member: 3-hydroxyacyl-[acyl-carrier-protein] dehydratase (EC 4.2.1.59). Genes: SAMN05444336_103210 (A0A1H2YQ75)
  a (3R)-hydroxyacyl-[ACP] = a (2E)-enoyl-[ACP] + H2O [RHEA:13097]
Member: 3-oxoacyl-[acyl-carrier-protein] reductase (EC 1.1.1.100). Genes: SAMN05444336_101780 (A0A1H2SUJ1)
  a (3R)-hydroxyacyl-[ACP] + NADP(+) = a 3-oxoacyl-[ACP] + NADPH + H(+) [RHEA:17397]
Member: beta-ketoacyl-[acyl-carrier-protein] synthase I (EC 2.3.1.41); beta-ketoacyl-[acyl-carrier-protein] synthase II (EC 2.3.1.179). Genes: SAMN05444336_101782 (A0A1H2SW99)
  a fatty acyl-[ACP] + malonyl-[ACP] + H(+) = a 3-oxoacyl-[ACP] + holo-[ACP] + CO2 [RHEA:22836]
  (9Z)-hexadecenoyl-[ACP] + malonyl-[ACP] + H(+) = 3-oxo-(11Z)-octadecenoyl-[ACP] + holo-[ACP] + CO2 [RHEA:55040]
Other members. Genes: SAMN05444336_101637 (A0A1H2SEB9), acpP (SAMN05444336_101781, A0A1H2SUE5)
